# Amino acid metabolism > biosynthesis > glutamate family > glutamate-derived amino acids > gamma-aminobutyrate (GABA)

Organism: Cenchrus purpureus
Source: MapMan bin assignment (PLAZA 5.0)

Amino acid metabolism > biosynthesis > glutamate family > glutamate-derived amino acids > gamma-aminobutyrate (GABA) > glutamate decarboxylase (13):
- GWHGAORA022807
- GWHGAORA022819
- GWHGAORA002224
- GWHGAORA022779
- GWHGAORA036626
- GWHGAORA026864
- GWHGAORA001910
- GWHGAORA022792
- GWHGAORA019415
- GWHGAORA061806
- GWHGAORA051169
- GWHGAORA019451
- GWHGAORA061816

Identifier: 4.1.1.1.3
Parent bin: Amino acid metabolism > biosynthesis > glutamate family > glutamate-derived amino acids
Child terms with annotated genes: Amino acid metabolism > biosynthesis > glutamate family > glutamate-derived amino acids > gamma-aminobutyrate (GABA) > glutamate decarboxylase (13)
